Putative Transporters in Microvirga flocculans ATCC BAA 817
Subsystem of EMBL GEMs Microvirga flocculans ATCC BAA 817, a genome-scale metabolic model of Microvirga flocculans ATCC BAA 817. It holds 3 reactions and 1 gene.
The model file names no subsystems; reactions are grouped by the subsystem or pathway that their identifiers have in BiGG, VMH, KEGG or MetaCyc, so a group may be only a fragment of its pathway.

1. D-galactarte transport via proton symport, reversible (GALCTt2r)
   D-Galactarate [extracellular space] + H+ [extracellular space] <-> D-Galactarate [cytosol] + H+ [cytosol]

2. 4-aminobutyrate/glutamate antiport (GLUABUTt7)
   4-Aminobutanoate [cytosol] + L-Glutamate [extracellular space] <-> L-Glutamate [cytosol] + 4-Aminobutanoate [extracellular space]

3. 3-phenylpropionate transport via proton symport, reversible (PPPNt2r)
   H+ [extracellular space] + Phenylpropanoate [extracellular space] <-> H+ [cytosol] + Phenylpropanoate [cytosol]
   Genes: WP_084020824.1